DNA replication - Geobacillus stearothermophilus
KEGG pathway gse03030
Organism: Geobacillus stearothermophilus (Prokaryotes > Bacteria > Bacilli > Geobacillus)
Derived from the reference map by orthology, which does not show that the pathway is active here.
Class: Genetic Information Processing > Replication and repair

[Genes]
GT50_00750: hypothetical protein [K02342; EC 2.7.7.7]
dnaE (GT50_05210): DNA polymerase III DnaE [K02337; EC 2.7.7.7]
polC (GT50_02225): DNA polymerase III PolC [K03763; EC 2.7.7.7]
GT50_09415: DNA polymerase III subunit gamma/tau [K02343; EC 2.7.7.7]
GT50_09490: DNA polymerase III subunit delta' [K02341; EC 2.7.7.7]
GT50_03975: DNA polymerase III subunit delta [K02340; EC 2.7.7.7]
GT50_09305: DNA polymerase III subunit beta [K02338; EC 2.7.7.7]
GT50_09160: DNA helicase [K02314; EC 5.6.2.3]
GT50_01385: DNA helicase [K02314; EC 5.6.2.3]
GT50_03810: DNA primase [K02316; EC 2.7.7.101]
GT50_09185: single-stranded DNA-binding protein [K03111]
GT50_07865: single-stranded DNA-binding protein [K03111]
GT50_01710: hypothetical protein [K03469; EC 3.1.26.4]
GT50_02490: ribonuclease H [K03470; EC 3.1.26.4]
GT50_04960: ribonuclease HIII [K03471; EC 3.1.26.4]
GT50_05135: DNA polymerase I [K02335; EC 2.7.7.7]
ligA (GT50_11035): NAD-dependent DNA ligase LigA [K01972; EC 6.5.1.2]
GT50_01000: ATPase AAA [K10742; EC 5.6.2.3, 3.1.-.-]
